MapMan bin: Cell cycle organisation > cytokinesis
Species: Coffea canephora
Database: MapMan bin assignment (PLAZA 5.0)
Identifier: 13.4
Parent bin: Cell cycle organisation
Child terms with annotated genes: Cell cycle organisation > cytokinesis > preprophase microtubule organization (15); Cell cycle organisation > cytokinesis > cell-plate formation (21); Cell cycle organisation > cytokinesis > phragmoplast microtubule organization (11); Cell cycle organisation > cytokinesis > phragmoplast disassembly (13); Cell cycle organisation > cytokinesis > endoplasmic reticulum (ER) reorganisation (28)

Cell cycle organisation > cytokinesis > preprophase microtubule organization (15):
Cc11_g03560, Cc07_g04320, Cc10_g08510, Cc03_g02140, Cc11_g10380, Cc11_g13900, Cc01_g02510, Cc02_g26810, Cc05_g13160, Cc01_g17450, Cc04_g07250, Cc02_g12870, Cc09_g02350, Cc02_g12860, Cc00_g03480

Cell cycle organisation > cytokinesis > cell-plate formation (21):
- Cc02_g23890
- Cc09_g08230
- Cc00_g09230
- Cc00_g10510
- Cc08_g13550
- Cc05_g06440
- Cc01_g11360
- Cc02_g39380
- Cc11_g07550
- Cc02_g08350
- Cc08_g01790
- Cc09_g06300
- Cc06_g03780
- Cc08_g13280
- Cc03_g07440
- Cc02_g25720
- Cc02_g03820
- Cc03_g04960
- Cc02_g39390
- Cc01_g17210
- Cc08_g01500

Cell cycle organisation > cytokinesis > phragmoplast microtubule organization (11):
- Cc01_g08000
- Cc02_g00380
- Cc02_g03890
- Cc02_g18360
- Cc02_g36650
- Cc03_g00290
- Cc03_g05770
- Cc03_g12380
- Cc04_g16970
- Cc05_g14320
- Cc07_g06430

Cell cycle organisation > cytokinesis > phragmoplast disassembly (13):
- Cc01_g11790
- Cc01_g11870
- Cc08_g15160
- Cc03_g14980
- Cc03_g03360
- Cc06_g11750
- Cc11_g03550
- Cc06_g10630
- Cc06_g12690
- Cc02_g12720
- Cc04_g03670
- Cc11_g00320
- Cc00_g17870

Cell cycle organisation > cytokinesis > endoplasmic reticulum (ER) reorganisation (28):
- Cc08_g15440
- Cc03_g16070
- Cc00_g23200
- Cc02_g05440
- Cc03_g07120
- Cc11_g09690
- Cc03_g07140
- Cc02_g02180
- Cc07_g02670
- Cc00_g05870
- Cc03_g08140
- Cc07_g21200
- Cc03_g02680
- Cc01_g06730
- Cc00_g23190
- Cc04_g06870
- Cc06_g01750
- Cc02_g38680
- Cc00_g23180
- Cc08_g05350
- Cc04_g01950
- Cc01_g15570
- Cc00_g30340
- Cc00_g29130
- Cc09_g06670
- Cc09_g06690
- Cc05_g16230
- Cc09_g06680
